AGORA2 Lachnospiraceae nov ERR2221181: Terpenoid backbone biosynthesis
Organism: Lachnospiraceae nov ERR2221181
14 reactions and 9 genes.
Reactions are grouped by the subsystem they have in other AGORA2 strains.

1. 1-deoxy-D-xylulose 5-phosphate synthase, EC 4.1.3.37
   Glyceraldehyde 3-phosphate + H+ + Pyruvate → CO2 + 1-deoxy-D-xylulose 5-phosphate  (cytoplasm)
   Genes: ERR2221181.contigs.RAST.CDS.847

2. 1-deoxy-D-xylulose reductoisomerase, reversible, EC 1.1.1.267
   1-deoxy-D-xylulose 5-phosphate + H+ + NADPH ⇌ 2-C-methyl-D-erythritol 4-phosphate + NADP+  (cytoplasm)
   Genes: ERR2221181.contigs.RAST.CDS.365

3. 2-C-methyl-D-erythritol 4-phosphate cytidylyltransferase, EC 2.7.7.60
   2-C-methyl-D-erythritol 4-phosphate + CTP + H+ → 4-(cytidine 5-diphospho)-2-C-methyl-D-erythritol + Diphosphate  (cytoplasm)
   Genes: ERR2221181.contigs.RAST.CDS.2002 or ERR2221181.contigs.RAST.CDS.1960

4. 4-(cytidine 5-diphospho)-2-C-methyl-D-erythritol kinase, EC 2.7.1.148
   4-(cytidine 5-diphospho)-2-C-methyl-D-erythritol + ATP → 2-phospho-4-(cytidine 5-diphospho)-2-C-methyl-D-erythritol + ADP + H+  (cytoplasm)
   Genes: ERR2221181.contigs.RAST.CDS.2066

5. 2-C-methyl-D-erythritol 2,4-cyclodiphosphate synthase, EC 4.6.1.12
   2-phospho-4-(cytidine 5-diphospho)-2-C-methyl-D-erythritol → 2-C-methyl-D-erythritol 2,4-cyclodiphosphate + CMP  (cytoplasm)
   Genes: ERR2221181.contigs.RAST.CDS.571

6. 2C-methyl-D-erythritol 2,4 cyclodiphosphate dehydratase, EC 1.17.7.1
   2-C-methyl-D-erythritol 2,4-cyclodiphosphate + NADH → 1-hydroxy-2-methyl-2-(E)-butenyl 4-diphosphate + H2O + NAD+  (cytoplasm)
   Genes: ERR2221181.contigs.RAST.CDS.363

7. 1-hydroxy-2-methyl-2-(E)-butenyl 4-diphosphate reductase (dmpp), EC 1.17.1.2
   1-hydroxy-2-methyl-2-(E)-butenyl 4-diphosphate + H+ + NADH → Dimethylallyl diphosphate + H2O + NAD+  (cytoplasm)
   Genes: ERR2221181.contigs.RAST.CDS.2844

8. 4-hydroxy-3-methylbut-2-enyl diphosphate reductase (NADP), reversible, EC 1.17.1.2
   1-hydroxy-2-methyl-2-(E)-butenyl 4-diphosphate + H+ + NADPH ⇌ Dimethylallyl diphosphate + H2O + NADP+  (cytoplasm)
   Genes: ERR2221181.contigs.RAST.CDS.2844

9. 1-hydroxy-2-methyl-2-(E)-butenyl 4-diphosphate reductase (ipdp), EC 1.17.1.2
   1-hydroxy-2-methyl-2-(E)-butenyl 4-diphosphate + H+ + NADH → H2O + Isopentenyl diphosphate + NAD+  (cytoplasm)
   Genes: ERR2221181.contigs.RAST.CDS.2844

10. geranylgeranyltranstransferase, EC 2.5.1.81
   2-trans,6-trans,10-trans-geranylgeranyl diphosphate(3-) + Isopentenyl diphosphate → all-trans-Pentaprenyl diphosphate + Diphosphate  (cytoplasm)
   Genes: ERR2221181.contigs.RAST.CDS.958

11. trans-pentaprenyltranstransferase, EC 2.5.1.90
   Isopentenyl diphosphate + all-trans-Pentaprenyl diphosphate → all-trans-Hexaprenyl diphosphate + Diphosphate  (cytoplasm)
   Genes: ERR2221181.contigs.RAST.CDS.958

12. trans-hexaprenyltranstransferase, EC 2.5.1.30
   all-trans-Hexaprenyl diphosphate + Isopentenyl diphosphate → all-trans-Heptaprenyl diphosphate + Diphosphate  (cytoplasm)
   Genes: ERR2221181.contigs.RAST.CDS.958 and unknown gene

13. all-trans-Heptaprenyltransferase, EC 2.5.1.90
   all-trans-Heptaprenyl diphosphate + Isopentenyl diphosphate → all-trans-Octaprenyl diphosphate + Diphosphate  (cytoplasm)

14. isopentenyl-diphosphateNAD(P)+ oxidoreductase, EC 1.17.1.2
   1-hydroxy-2-methyl-2-(E)-butenyl 4-diphosphate + H+ + NADPH → H2O + Isopentenyl diphosphate + NADP+  (cytoplasm)
   Genes: ERR2221181.contigs.RAST.CDS.2844